Gut microbiome atlas model msp_0397: Valine, leucine and isoleucine degradation
Organism: unclassified Lachnospiraceae (metagenomic species pangenome msp_0397)
4 reactions.
The model file names no subsystems; reactions are grouped by the subsystem or pathway that their identifiers have in BiGG, VMH, KEGG or MetaCyc, so a group may be only a fragment of its pathway.

1. L-Leucine:2-oxoglutarate aminotransferase, EC 2.6.1.42, 2.6.1.6, 2.6.1.67
   2-Oxoglutarate + L-Leucine ⇌ L-Glutamate + 4MOP  (cytosol)

2. L-Valine:2-oxoglutarate aminotransferase, EC 2.6.1.42, 2.6.1.6
   2-Oxoglutarate + L-Valine ⇌ L-Glutamate + 3-Methyl-2-oxobutanoate  (cytosol)

3. L-Isoleucine:2-oxoglutarate aminotransferase, EC 2.6.1.42
   2-Oxoglutarate + L-Isoleucine ⇌ L-Glutamate + 3MOP  (cytosol)

4. Propanoyl-CoA:carbon-dioxide ligase (ADP-forming), EC 6.4.1.3
   ATP + Propionyl-CoA + H2CO3 → ADP + Phosphate + H+ + D-methylmalonyl-CoA  (cytosol)